A KEGG organism pathway
Organism: Rhodococcus ruber (Prokaryotes > Bacteria > Actinomycetota > Rhodococcus)
The steps and any description are KEGG's general ones. This genome's genes are matched to them by orthology.

Reactions
  (3S,6R)-6-Isopropenyl-3-methyl-2-oxo-oxepanone => (5R)-6-Hydroxy-5-isopropenyl-2-methylhexanoate. (3S,6R)-6-Isopropenyl-3-methyl-2-oxo-oxepanone + H2O <=> (5R)-6-Hydroxy-5-isopropenyl-2-methylhexanoate (R06391, EC 3.1.1.83). Catalysed by epsilon-lactone hydrolase: CS378_11575, CS378_11785.
  (4R,7R)-4-Isopropenyl-7-methyl-2-oxo-oxepanone => (3R)-6-Hydroxy-3-isopropenyl-heptanoate. (4R,7R)-4-Isopropenyl-7-methyl-2-oxo-oxepanone + H2O <=> (3R)-6-Hydroxy-3-isopropenyl-heptanoate (R06390, EC 3.1.1.83). Catalysed by epsilon-lactone hydrolase: CS378_11575, CS378_11785.
  Perillyl aldehyde => Perillic acid. Perillyl aldehyde + H2O + NAD+ <=> Perillic acid + NADH + H+ (R06366, EC 1.2.1.3). Catalysed by aldehyde dehydrogenase (NAD+): CS378_04105, CS378_10860, CS378_10900, CS378_12355, CS378_14175, CS378_14350, CS378_20930, CS378_24715.
  (3S,6S)-6-Isopropenyl-3-methyl-2-oxo-oxepanone => (5S)-6-Hydroxy-5-isopropenyl-2-methylhexanoate. (3S,6S)-6-Isopropenyl-3-methyl-2-oxo-oxepanone + H2O <=> (5S)-6-Hydroxy-5-isopropenyl-2-methylhexanoate (R06393, EC 3.1.1.83). Catalysed by epsilon-lactone hydrolase: CS378_11575, CS378_11785.
  (4S,7R)-4-Isopropenyl-7-methyl-2-oxo-oxepanone => (3S)-6-Hydroxy-3-isopropenyl-heptanoate. (4S,7R)-4-Isopropenyl-7-methyl-2-oxo-oxepanone + H2O <=> (3S)-6-Hydroxy-3-isopropenyl-heptanoate (R06392, EC 3.1.1.83). Catalysed by epsilon-lactone hydrolase: CS378_11575, CS378_11785.
  Limonene-1,2-epoxide => Limonene-1,2-diol. Limonene-1,2-epoxide + H2O <=> Limonene-1,2-diol (R05784, EC 3.3.2.8). Catalysed by limonene-1,2-epoxide hydrolase: CS378_22770, CS378_25070.
  (4S)-Limonene-1,2-epoxide => (1R,2R,4S)-Limonene-1,2-diol. (4S)-Limonene-1,2-epoxide + H2O <=> (1R,2R,4S)-Limonene-1,2-diol (R09387, EC 3.3.2.8). Catalysed by limonene-1,2-epoxide hydrolase: CS378_22770, CS378_25070.

Name of this pathway: Limonene and pinene degradation - Rhodococcus ruber
KEGG pathway rrz00903
Class: Metabolism > Metabolism of terpenoids and polyketides
